Chromatin organisation > nucleosome remodeling > ISWI chromatin remodeling complexes > ISWI-CRA complex > component RINGLET/RLT
Triticum dicoccoides, MapMan bin assignment (PLAZA 5.0)

Identifier: 12.4.2.3.1
Parent bin: Chromatin organisation > nucleosome remodeling > ISWI chromatin remodeling complexes > ISWI-CRA complex

Genes assigned to this bin (4):
- TRIDC1AG058170
- TRIDC3BG041070
- TRIDC1BG067120
- TRIDC3AG036810
